DTTP biosynthesis in Idiomarina zobellii

Class: Pyrimidine metabolism. Proteins placed by automatic annotation (unreviewed entries).

Member: thymidylate synthase (EC 2.1.1.45). Genes: thyA (AFK76_12005, A0A837N7U0)
  dUMP + (6R)-5,10-methylene-5,6,7,8-tetrahydrofolate = 7,8-dihydrofolate + dTMP [RHEA:12104]
